# RNA processing > RNA surveillance > mRNA deadenylation-dependent decay > mRNA decapping complex > regulatory component DCP1

Organism: Pisum sativum
Source: MapMan bin assignment (PLAZA 5.0)

Genes assigned to this bin (4):
Psat0s2532g0040 Psat3g157240 Psat5g257840 Psat6g101080

Identifier: 16.4.2.2.1
Parent bin: RNA processing > RNA surveillance > mRNA deadenylation-dependent decay > mRNA decapping complex
